5-phospho-alpha-D-ribose 1-diphosphate biosynthesis in Saccharomonospora piscinae

Class: Metabolic intermediate biosynthesis. Proteins placed by automatic annotation (unreviewed entries).

Sub-pathway: 5-phospho-alpha-D-ribose 1-diphosphate from D-ribose 5-phosphate (route I)
Step 1 of 1: ribose-phosphate diphosphokinase (EC 2.7.6.1). Genes: prs (B1813_10060, A0A1V9A6G5)
  D-ribose 5-phosphate + ATP = 5-phospho-alpha-D-ribose 1-diphosphate + AMP + H(+) [RHEA:15609]
